One subsystem of Brevinema_sp__MAG_01__testmultiplegenomes_RAST_fbamodel_SEED_model (TheMEMOLab/SalmonMicrobialGenomeAtlas_SMGA), a genome-scale metabolic model of Brevinema sp.: 7 reactions and 3 genes.
The model file names no subsystems; reactions are grouped by the subsystem or pathway that their identifiers have in BiGG, VMH, KEGG or MetaCyc, so a group may be only a fragment of its pathway.

- NADP + Tetrahydrofolate ⇌ NADPH + H+ + Dihydrofolate in the cytosol_0. 5,6,7,8-Tetrahydrofolate:NADP+ oxidoreductase (EC 1.5.1.3), encoded by Brevinema_sp._MAG_01__testmultiplegenomes.RAST.CDS.616.
- NADP + Dihydrofolate ⇌ NADPH + H+ + Folate in the cytosol_0. Dihydrofolate:NADP+ oxidoreductase (EC 1.5.1.3), encoded by Brevinema_sp._MAG_01__testmultiplegenomes.RAST.CDS.616.
- 5-10-Methylenetetrahydrofolate + H+ + NADPH → NADP + 5-Methyltetrahydrofolate in the cytosol_0. 5-methyltetrahydrofolate:NADP+ oxidoreductase (EC 1.5.1.20), encoded by unknown gene.
- 5-10-Methylenetetrahydrofolate + NADP → NADPH + 5-10-Methenyltetrahydrofolate in the cytosol_0. 5,10-methylenetetrahydrofolate:NADP+ oxidoreductase (EC 1.5.1.5), encoded by unknown gene.
- H2O + 5-10-Methenyltetrahydrofolate ⇌ H+ + 5-Formyltetrahydrofolate in the cytosol_0. S Aminomethyldihydrolipoylprotein 6S tetrahydrofolate aminomethyltransferase ammonia forming (EC 2.1.2.10), encoded by Brevinema_sp._MAG_01__testmultiplegenomes.RAST.CDS.969.
- ATP + 5-Formyltetrahydrofolate → ADP + Phosphate + 5-10-Methenyltetrahydrofolate in the cytosol_0. 5-Formyltetrahydrofolate cyclo-ligase (ADP-forming) (EC 6.3.3.2), encoded by Brevinema_sp._MAG_01__testmultiplegenomes.RAST.CDS.225.
- H2O + 5-10-Methenyltetrahydrofolate → 10-Formyltetrahydrofolate + H+ in the cytosol_0. 5,10-Methenyltetrahydrofolate 5-hydrolase(decyclizing) (EC 3.5.4.9), encoded by unknown gene.

Genes: Brevinema_sp._MAG_01__testmultiplegenomes.RAST.CDS.225, Brevinema_sp._MAG_01__testmultiplegenomes.RAST.CDS.969, Brevinema_sp._MAG_01__testmultiplegenomes.RAST.CDS.616

Subsystem: One carbon pool by folate